Thiamine diphosphate biosynthesis in Thermococcus guaymasensis DSM 11113

Class: Cofactor biosynthesis. Proteins placed by automatic annotation (unreviewed entries).

Sub-pathway: thiamine diphosphate from thiamine phosphate
Step 1 of 1: thiamine-phosphate kinase (EC 2.7.4.16). Genes: thiL (X802_06130, A0A0X1KKJ1)
  thiamine phosphate + ATP = thiamine diphosphate + ADP [RHEA:15913]

Not placed at a step:
Member: tRNA uracil 4-sulfurtransferase (EC 2.8.1.4). Genes: thiI (X802_00265, A0A0X1KHQ8)
  [ThiI sulfur-carrier protein]-S-sulfanyl-L-cysteine + a uridine in tRNA + 2 reduced [2Fe-2S]-[ferredoxin] + ATP + H(+) = [ThiI sulfur-carrier protein]-L-cysteine + a 4-thiouridine in tRNA + 2 oxidized [2Fe-2S]-[ferredoxin] + AMP + diphosphate [RHEA:24176]
  [ThiS sulfur-carrier protein]-C-terminal Gly-Gly-AMP + S-sulfanyl-L-cysteinyl-[cysteine desulfurase] + AH2 = [ThiS sulfur-carrier protein]-C-terminal-Gly-aminoethanethioate + L-cysteinyl-[cysteine desulfurase] + A + AMP + 2 H(+) [RHEA:43340]
Member: phosphomethylpyrimidine synthase (EC 4.1.99.17). Genes: thiC (X802_10045, A0A0X1KMG2)
  5-amino-1-(5-phospho-beta-D-ribosyl)imidazole + S-adenosyl-L-methionine = 4-amino-2-methyl-5-(phosphooxymethyl)pyrimidine + CO + 5'-deoxyadenosine + formate + L-methionine + 3 H(+) [RHEA:24840]
Member: sulfide-dependent adenosine diphosphate thiazole synthase (EC 2.4.2.59). Genes: thi4 (X802_10050, A0A0X1KMH1)
  hydrogen sulfide + glycine + NAD(+) = ADP-5-ethyl-4-methylthiazole-2-carboxylate + nicotinamide + 3 H2O + H(+) [RHEA:55704]
